MapMan bin: Protein homeostasis > ubiquitin-proteasome system > membrane-associated protein degradation
Species: Chlamydomonas reinhardtii
Database: MapMan bin assignment (PLAZA 5.0)
Identifier: 19.2.4
Parent bin: Protein homeostasis > ubiquitin-proteasome system
Child terms with annotated genes: Protein homeostasis > ubiquitin-proteasome system > membrane-associated protein degradation > CDC48-NPL4-UFD1 chaperone complex (5); Protein homeostasis > ubiquitin-proteasome system > membrane-associated protein degradation > ER-associated protein degradation (ERAD) (17)

Protein homeostasis > ubiquitin-proteasome system > membrane-associated protein degradation > CDC48-NPL4-UFD1 chaperone complex (5):
CHLRE_06g269950v5, CHLRE_17g700300v5, CHLRE_14g613350v5, CHLRE_06g293051v5, CHLRE_09g398550v5

Protein homeostasis > ubiquitin-proteasome system > membrane-associated protein degradation > ER-associated protein degradation (ERAD) (17):
CHLRE_12g523500v5, CHLRE_12g546650v5, CHLRE_06g257900v5, CHLRE_02g115900v5, CHLRE_04g217922v5, CHLRE_08g366400v5, CHLRE_02g115850v5, CHLRE_09g389912v5, CHLRE_10g441500v5, CHLRE_09g398350v5, CHLRE_03g197400v5, CHLRE_10g447300v5, CHLRE_02g115800v5, CHLRE_15g636400v5, CHLRE_05g245350v5, CHLRE_15g637100v5, CHLRE_01g053900v5
